MapMan bin: Vesicle trafficking > endocytic trafficking > ubiquitylated cargo adaptation > ubiquitin adaptor protein (TOL)
Species: Zea mays
Database: MapMan bin assignment (PLAZA 5.0)
Identifier: 22.4.3.1
Parent bin: Vesicle trafficking > endocytic trafficking > ubiquitylated cargo adaptation

Genes assigned to this bin (14):
Zm00001eb286660 LOC100285079 LOC100282397 LOC100285221 LOC100281176 LOC103651056 LOC100501156 LOC100279184 LOC100282912 Zm00001eb003280 LOC100217079 LOC100281721 LOC100194028 LOC100282255
